Selenocysteinyl-tRNA(Sec) biosynthesis in Chromatocurvus halotolerans

Class: Aminoacyl-tRNA biosynthesis. Proteins placed by automatic annotation (unreviewed entries).

Sub-pathway: L-seryl-tRNA(Sec) from L-serine and tRNA(Sec)
Step 1 of 1: serine--tRNA ligase (EC 6.1.1.11). Genes: serS (EV688_10164, A0A4R2KUW7)
  tRNA(Sec) + L-serine + ATP = L-seryl-tRNA(Sec) + AMP + diphosphate + H(+) [RHEA:42580]
  tRNA(Ser) + L-serine + ATP = L-seryl-tRNA(Ser) + AMP + diphosphate + H(+) [RHEA:12292]
